Tricarboxylic acid cycle in Bifidobacterium animalis subsp. lactis AD011

Class: Carbohydrate metabolism. Proteins placed by automatic annotation (unreviewed entries).

Sub-pathway: isocitrate from oxaloacetate
Step 1 of 2: citrate synthase (unknown stereospecificity) (EC 2.3.3.16); citrate (Si)-synthase (EC 2.3.3.1). Genes: gltA (BLA_1071, B8DTN0)
  oxaloacetate + acetyl-CoA + H2O = citrate + CoA + H(+) [RHEA:16845]
Step 2 of 2: aconitate hydratase (EC 4.2.1.3); 2-methylisocitrate dehydratase (EC 4.2.1.99). Genes: acnA (BLA_0712, B8DSM6)
  citrate = D-threo-isocitrate [RHEA:10336]
  (2S,3R)-3-hydroxybutane-1,2,3-tricarboxylate = 2-methyl-cis-aconitate + H2O [RHEA:17941]

Sub-pathway: succinate from succinyl-CoA (ligase route)
Step 1 of 1: succinate--CoA ligase (ADP-forming) (EC 6.2.1.5); succinate--CoA ligase (GDP-forming) (EC 6.2.1.4). Genes: sucD (BLA_1337, B8DUE3), sucC (BLA_1338, B8DUE4)
  succinate + ATP + CoA = succinyl-CoA + ADP + phosphate [RHEA:17661]
  GTP + succinate + CoA = succinyl-CoA + GDP + phosphate [RHEA:22120]
